L-homocysteine biosynthesis in Nothoprocta ornata

Class: Amino-acid biosynthesis. Proteins placed by automatic annotation (unreviewed entries).

Sub-pathway: L-homocysteine from S-adenosyl-L-homocysteine
Step 1 of 1: adenosylhomocysteinase (EC 3.13.2.1). Genes: Ahcyl1 (NOTORN_R06141, A0A7K7B4P3), Ahcya (NOTORN_R07317, A0A7K7BDR5), Ahcyl2 (NOTORN_R08423, A0A7K7BEP3)
  S-adenosyl-L-homocysteine + H2O = L-homocysteine + adenosine [RHEA:21708]
